One subsystem of Gut microbiome atlas model msp_0121, a genome-scale metabolic model of Oscillibacter sp. CAG:241 62 21 (metagenomic species pangenome msp_0121): 12 reactions.
The model file names no subsystems; reactions are grouped by the subsystem or pathway that their identifiers have in BiGG, VMH, KEGG or MetaCyc, so a group may be only a fragment of its pathway.

1. 2-Acetolactate pyruvate-lyase (carboxylating), EC 2.2.1.6, 4.1.3.18
   2 Pyruvate + H+ => CO2 + ALCTT  (cytosol)

2. 2,3-Dihydroxy-3-methylbutanoate:NADP+ oxidoreductase (isomerizing), EC 1.1.1.86
   NADPH + H+ + ALCTT => NADP + 2,3-Dihydroxy-isovalerate  (cytosol)

3. 2,3-Dihydroxy-3-methylbutanoate hydro-lyase, EC 4.2.1.9
   2,3-Dihydroxy-isovalerate => H2O + 3-Methyl-2-oxobutanoate  (cytosol)

4. (R)-Pantoate:NADP+ 2-oxidoreductase, EC 1.1.1.169
   NADPH + H+ + 2-Dehydropantoate => NADP + Pantoate  (cytosol)

5. ATP:pantothenate 4'-phosphotransferase, EC 2.7.1.33, 2.7.1.34
   ATP + Pantetheine => ADP + Phosphopantetheine  (cytosol)

6. ATP:pantetheine-4'-phosphate adenylyltransferase, EC 2.7.7.3
   ATP + Phosphopantetheine <=> PPi + Dephospho-CoA  (cytosol)

7. ATP:dephospho-CoA 3'-phosphotransferase, EC 2.7.1.24
   ATP + Dephospho-CoA => ADP + CoA  (cytosol)

8. ATP:pantothenate 4'-phosphotransferase, EC 2.7.1.33
   ATP + N-Pantothenoylcysteine <=> ADP + (R)-4'-Phosphopantothenoyl-L-cysteine  (cytosol)

9. N-[(R)-4'-Phosphopantothenoyl]-L-cysteine carboxy-lyase, EC 4.1.1.36
   H+ + (R)-4'-Phosphopantothenoyl-L-cysteine => CO2 + Phosphopantetheine  (cytosol)

10. CoA:apo-[acyl-carrier-protein] pantetheinephosphotransferase, EC 2.7.8.7
   CoA + apo-ACP => Adenosine 3-5-bisphosphate + ACP  (cytosol)

11. ATP:pantothenate 4'-phosphotransferase, EC 2.7.1.33
   ATP + PAN => ADP + 4-phosphopantothenate  (cytosol)

12. phosphopantothenate-cysteine ligase, EC 6.3.2.5
   CTP + L-Cysteine + 4-phosphopantothenate => PPi + CMP + (R)-4'-Phosphopantothenoyl-L-cysteine  (cytosol)

Subsystem: Pantothenate and CoA biosynthesis